Pathway: mRNA surveillance pathway - Apodemus sylvaticus (European woodmouse)
KEGG pathway asyl03015
Organism: Apodemus sylvaticus (European woodmouse) (Eukaryotes > Animals > Mammals > Rodents)
The steps and any description are KEGG's general ones. This genome's genes are matched to them by orthology.
Class: Genetic Information Processing > Translation

The mRNA surveillance pathway is a quality control mechanism that detects and degrades abnormal mRNAs. These pathways include nonsense-mediated mRNA decay (NMD), nonstop mRNA decay (NSD), and no-go decay (NGD). NMD is a mechanism that eliminates mRNAs containing premature translation-termination codons (PTCs). In vertebrates, PTCs trigger efficient NMD when located upstream of an exon junction complex (EJC). Upf3, together with Upf1 and Upf2, may signal the presence of the PTC to the 5'end of the transcript, resulting in decapping and rapid exonucleolytic digestion of the mRNA. In the NSD pathway, which targets mRNAs lacking termination codons, the ribosome is believed to translate through the 3' untranslated region and stall at the end of the poly(A) tail. NSD involves an eRF3-like protein, Ski7p, which is hypothesized to bind the empty A site of the ribosome and recruit the exosome to degrade the mRNA from the 3' end. NGD targets mRNAs with stalls in translation elongation for endonucleolytic cleavage in a process involving the Dom34 and Hbs1 proteins.

Interactions and regulation (reference wiring, genes placed by orthology):
* Key: -> activation, -| inhibition, => induced expression, =| repressed expression, --- binding, -+- dissociation, ..> indirect effect, -/- lost interaction, ... state change.
* Ncbp1 --- Ncbp2; Upf1
* Nudt21 --- Cpsf6/Cpsf7
* Clp1 --- Pcf11
* the complex of Fip1l1 + Cpsf3 + Cpsf2 + Cpsf1 + Cpsf4 --- the complex of Wdr33 + Wdr82 + Ppp1cc/Ppp1cb/Ppp1ca + Ssu72
* 127674593 [NXF] --- Nxt2/Nxt1
* Sympk --- the complex of Cstf1 + Cstf2/Cstf2t + Cstf3
* Dazap1/Msi1/Msi2 --- Pabpc1 group (Pabpc1, Pabpc5, Pabpc1l2b, Pabpc4, Pabpc4l, Pabpc1l, 127663934 [PABPC], 127665225 [PABPC], 127665227 [PABPC], 127665228 [PABPC], 127665229 [PABPC], 127665230 [PABPC], 127665231 [PABPC], 127665232 [PABPC], 127673988 [PABPC], 127675514 [PABPC], 127677560 [PABPC])
* Etf1 --- the complex of Upf1 + Upf2 + Upf3a/Upf3b
* the complex of Upf1 + Upf2 + Upf3a/Upf3b --- Gspt1/127674907 [ERF3]
* Gspt1/127674907 [ERF3] --- Pabpc1 group
* Smg1 --- Ppp2cb group (Ppp2cb, Ppp2ca, Ppp2r1a, Ppp2r1b, Ppp2r2b, Ppp2r2a, Ppp2r2d, Ppp2r2c, Ppp2r3b, Ppp2r3c, Ppp2r3a, Ppp2r5c, Ppp2r5e, Ppp2r5b, Ppp2r5d, Ppp2r5a); Smg7
* Smg1 -> Upf1 (phosphorylation, binding/association)
* Smg7 --- Smg5/127668101 [SMG5]; Upf1
* Smg5/127668101 [SMG5] --- Upf1
* Ppp2cb group --- Smg5/127668101 [SMG5]; Smg6
* Smg6 --- Upf1
* Hbs1l --- Pelo

Genes:
* Rnmt (127663923): mRNA (guanine-N7-)-methyltransferase [K00565; EC 2.1.1.56]
* Etf1 (127698110): peptide chain release factor subunit 1 [K03265]
* 127674907: peptide chain release factor subunit 3 [K03267]
* Gspt1 (127695280): peptide chain release factor subunit 3 [K03267]
* Ppp2r1a (127674107): (RefSeq) serine/threonine-protein phosphatase 2A 65 kDa regulatory subunit A alpha isoform isoform X1 [K03456]
* Ppp2r1b (127689084): (RefSeq) serine/threonine-protein phosphatase 2A 65 kDa regulatory subunit A beta isoform isoform X1 [K03456]
* Ppp2r2b (127664033): (RefSeq) serine/threonine-protein phosphatase 2A 55 kDa regulatory subunit B beta isoform [K04354]
* Ppp2r2a (127691373): (RefSeq) serine/threonine-protein phosphatase 2A 55 kDa regulatory subunit B alpha isoform [K04354]
* Ppp2r2d (127694711): (RefSeq) serine/threonine-protein phosphatase 2A 55 kDa regulatory subunit B delta isoform isoform X1 [K04354]
* Ppp2r2c (127696561): (RefSeq) protein phosphatase 2, regulatory subunit B, gamma [K04354]
* Ppp2cb (127668384): (RefSeq) serine/threonine-protein phosphatase 2A catalytic subunit beta isoform isoform X1 [K04382; EC 3.1.3.16]
* Ppp2ca (127693690): (RefSeq) serine/threonine-protein phosphatase 2A catalytic subunit alpha isoform [K04382; EC 3.1.3.16]
* Sympk (127675934): symplekin [K06100]
* Ppp1cc (127672377): serine/threonine-protein phosphatase PP1 catalytic subunit [K06269; EC 3.1.3.16]
* Ppp1cb (127687567): serine/threonine-protein phosphatase PP1 catalytic subunit [K06269; EC 3.1.3.16]
* Ppp1ca (127693041): serine/threonine-protein phosphatase PP1 catalytic subunit [K06269; EC 3.1.3.16]
* Pelo (127667025): protein pelota [K06965]
* Smg1 (127697419): serine/threonine-protein kinase SMG1 [K08873; EC 2.7.11.1]
* Smg6 (127693400): protein SMG6 [K11124; EC 3.1.-.-]
* 127668101: protein SMG5 [K11125]
* Smg5 (127683149): protein SMG5 [K11125]
* Ppp2r3b (127673643): (RefSeq) serine/threonine-protein phosphatase 2A regulatory subunit B'' subunit beta isoform X1 [K11583]
* Ppp2r3c (127687325): (RefSeq) serine/threonine-protein phosphatase 2A regulatory subunit B'' subunit gamma [K11583]
* Ppp2r3a (127688659): (RefSeq) serine/threonine-protein phosphatase 2A regulatory subunit B'' subunit alpha [K11583]
* Ppp2r5c (127686940): (RefSeq) serine/threonine-protein phosphatase 2A 56 kDa regulatory subunit gamma isoform isoform X1 [K11584]
* Ppp2r5e (127687231): (RefSeq) serine/threonine-protein phosphatase 2A 56 kDa regulatory subunit epsilon isoform isoform X1 [K11584]
* Ppp2r5b (127691705): (RefSeq) serine/threonine-protein phosphatase 2A 56 kDa regulatory subunit beta isoform isoform X1 [K11584]
* Ppp2r5d (127692106): (RefSeq) serine/threonine-protein phosphatase 2A 56 kDa regulatory subunit delta isoform isoform X1 [K11584]
* Ppp2r5a (127697546): (RefSeq) serine/threonine-protein phosphatase 2A 56 kDa regulatory subunit alpha isoform [K11584]
* Ddx39b (127669924): ATP-dependent RNA helicase UAP56/SUB2 [K12812; EC 5.6.2.7]
* Acin1 (127691553): apoptotic chromatin condensation inducer in the nucleus [K12875]
* Rbm8a (127682936): RNA-binding protein 8A [K12876]
* Magoh (127681042): protein mago nashi [K12877]
* 127691988: THO complex subunit 4-like [K12881]
* Ncbp1 (127680760): nuclear cap-binding protein subunit 1 [K12882]
* Ncbp2 (127666247): nuclear cap-binding protein subunit 2 [K12883]
* Eif4a3 (127694318): ATP-dependent RNA helicase [K13025; EC 5.6.2.7]
* Fus (127695514): RNA-binding protein FUS [K13098]
* Pnn (127687304): pinin [K13114]
* 127663934: polyadenylate-binding protein [K13126]
* 127665225: polyadenylate-binding protein [K13126]
* 127665227: polyadenylate-binding protein [K13126]
* 127665228: polyadenylate-binding protein [K13126]
* 127665229: polyadenylate-binding protein [K13126]
* 127665230: polyadenylate-binding protein [K13126]
* 127665231: polyadenylate-binding protein [K13126]
* 127665232: polyadenylate-binding protein [K13126]
* Pabpc1 (127667288): polyadenylate-binding protein 1 [K13126]
* 127673988: polyadenylate-binding protein [K13126]
* Pabpc5 (127675286): polyadenylate-binding protein 5 [K13126]
* 127675514: polyadenylate-binding protein [K13126]
* Pabpc1l2b (127675554): polyadenylate-binding protein 1-like 2 [K13126]
* 127677560: polyadenylate-binding protein [K13126]
* Pabpc4 (127681233): polyadenylate-binding protein 4 isoform X1 [K13126]
* Pabpc4l (127682368): polyadenylate-binding protein 4-like [K13126]
* Pabpc1l (127686223): polyadenylate-binding protein 1-like [K13126]
* Srrm1 (127681462): serine/arginine repetitive matrix protein 1 [K13171]
* Rngtt (127680616): mRNA-capping enzyme [K13917; EC 2.7.7.50, 3.6.1.74]
* 127674593: nuclear RNA export factor 2-like [K14284]
* Nxt2 (127675330): NTF2-related export protein 1/2 [K14285]
* Nxt1 (127686022): NTF2-related export protein 1/2 [K14285]
* Pym1 (127670824): partner of Y14 and mago [K14294]
* Casc3 (127693776): protein CASC3 [K14323]
* 127674873: histone deacetylase complex subunit SAP18 [K14324]
* Sap18 (127691468): (RefSeq) histone deacetylase complex subunit SAP18 [K14324]
* Rnps1 (127695177): RNA-binding protein with serine-rich domain 1 [K14325]
* Upf1 (127668341): regulator of nonsense transcripts 1 [K14326; EC 5.6.2.5, 5.6.2.3]
* Upf2 (127665269): regulator of nonsense transcripts 2 [K14327]
* Upf3a (127668627): regulator of nonsense transcripts 3 [K14328]
* Upf3b (127674826): regulator of nonsense transcripts 3 [K14328]
* Papolb (127672598): poly(A) polymerase [K14376; EC 2.7.7.19]
* Papola (127686970): poly(A) polymerase [K14376; EC 2.7.7.19]
* Papolg (127696144): poly(A) polymerase [K14376; EC 2.7.7.19]
* Pabpn1l (127671787): polyadenylate-binding protein 2 [K14396]
* Bcl2l2 (127691545): polyadenylate-binding protein 2 [K14396]
* Nudt21 (127671974): cleavage and polyadenylation specificity factor subunit 5 [K14397]
* Cpsf6 (127671193): cleavage and polyadenylation specificity factor subunit 6/7 [K14398]
* Cpsf7 (127690564): cleavage and polyadenylation specificity factor subunit 6/7 [K14398]
* Clp1 (127685537): polyribonucleotide 5'-hydroxyl-kinase [K14399; EC 2.7.1.78]
* Pcf11 (127665966): pre-mRNA cleavage complex 2 protein Pcf11 [K14400]
* Cpsf1 (127667306): cleavage and polyadenylation specificity factor subunit 1 [K14401]
* Cpsf2 (127687021): cleavage and polyadenylation specificity factor subunit 2 [K14402]
* Cpsf3 (127687441): cleavage and polyadenylation specificity factor subunit 3 [K14403; EC 3.1.27.-]
* Cpsf4 (127672405): cleavage and polyadenylation specificity factor subunit 4 [K14404]
* Fip1l1 (127696007): pre-mRNA 3'-end-processing factor FIP1 [K14405]
* Cstf1 (127686317): cleavage stimulation factor subunit 1 [K14406]
* Cstf2 (127674936): cleavage stimulation factor subunit 2 [K14407]
* Cstf2t (127688553): cleavage stimulation factor subunit 2 [K14407]
* Cstf3 (127685687): cleavage stimulation factor subunit 3 [K14408]
* Smg7 (127697576): protein SMG7 [K14409]
* Dazap1 (127670372): RNA-binding protein Musashi [K14411]
* Msi1 (127673036): RNA-binding protein Musashi [K14411]
* Msi2 (127694212): RNA-binding protein Musashi [K14411]
* Hbs1l (127673542): elongation factor 1 alpha-like protein [K14416]
* Wdr82 (127688613): (RefSeq) WD repeat-containing protein 82 [K14962]
* Wdr33 (127663665): polyadenylation factor subunit 2 [K15542]
* Ssu72 (127681789): RNA polymerase II subunit A C-terminal domain phosphatase SSU72 [K15544; EC 3.1.3.16]
* Ddx19b (127671901): ATP-dependent RNA helicase DDX19/DBP5 [K18655; EC 5.6.2.7]
* Ddx19a (127671902): ATP-dependent RNA helicase DDX19/DBP5 [K18655; EC 5.6.2.7]
* 127674535: nucleoporin GLE1 [K18723]
* Gle1 (127685160): nucleoporin GLE1 [K18723]
* Tardbp (127681667): TAR DNA-binding protein 43 [K23600]
